Fructoselysine and Psicoselysine Degradation (SMP0478965, PW500820)

Organism: Desulfovibrio piger ATCC 29098
Category: Metabolite Pathway / Metabolic
Propagated by homology from SMP0002063

Proteins:
Glutamine--fructose-6-phosphate aminotransferase [isomerizing]

Genes in the diagram:
DESPIG_02020, DESPIG_02779, glmS

Compounds and other labels in the diagram:
1-[(5-Amino-5-carboxypentyl)amino]-1-deoxyfructose; Adenosine diphosphate; Adenosine triphosphate; Fructoselysine; Fructoselysine-6-phosphate; Hydrogen Ion; L-Lysine; Water; β-D-Glucose 6-phosphate

Summary:
Fructosamines are compounds that result from glycation reactions between a sugar and a primary amine, followed by isomerization via the Amadori rearrangement. In fructoselysine degradation, fructoselysine firstly converts to 1-[(5-Amino-5-carboxypentyl)amino]-1-deoxyfructose by protein frlC, and then 1-[(5-Amino-5-carboxypentyl)amino]-1-deoxyfructose is transformed to fructoselysine-6-phosphate by fructoselysine kinase which is powered by ATP. Fructoselysine-6-phosphate finally degrades to β-D-Glucose 6-phosphate and L-lysine by fructoselysine 6-phosphate deglycase.